L-tryptophan biosynthesis in Halalkaliarchaeum desulfuricum

Class: Amino-acid biosynthesis. Proteins placed by automatic annotation (unreviewed entries).

Sub-pathway: L-tryptophan from chorismate
Step 1 of 5: anthranilate synthase (EC 4.1.3.27). Genes: trpE (AArcSl_0081, A0A343TF67), trpE2 (AArcSl_1208, A0A343TIB9)
  chorismate + L-glutamine = anthranilate + pyruvate + L-glutamate + H(+) [RHEA:21732]
Step 2 of 5: anthranilate phosphoribosyltransferase (EC 2.4.2.18). Genes: trpD (AArcSl_1210, A0A343TIC1)
  N-(5-phospho-beta-D-ribosyl)anthranilate + diphosphate = 5-phospho-alpha-D-ribose 1-diphosphate + anthranilate [RHEA:11768]
Step 3 of 5: phosphoribosylanthranilate isomerase (EC 5.3.1.24). Genes: trpF (AArcSl_1209, A0A343TIC0)
  N-(5-phospho-beta-D-ribosyl)anthranilate = 1-(2-carboxyphenylamino)-1-deoxy-D-ribulose 5-phosphate [RHEA:21540]
Step 4 of 5: indole-3-glycerol-phosphate synthase (EC 4.1.1.48). Genes: trpC (AArcSl_0490, A0A343TGC1)
  1-(2-carboxyphenylamino)-1-deoxy-D-ribulose 5-phosphate + H(+) = (1S,2R)-1-C-(indol-3-yl)glycerol 3-phosphate + CO2 + H2O [RHEA:23476]
Step 5 of 5: tryptophan synthase (EC 4.2.1.20). Genes: trpA (AArcSl_0488, A0A343TGB9), trpB (AArcSl_0489, A0A343TGC0), trpB2 (AArcSl_1171, A0A343TI83)
  (1S,2R)-1-C-(indol-3-yl)glycerol 3-phosphate + L-serine = D-glyceraldehyde 3-phosphate + L-tryptophan + H2O [RHEA:10532]

Not placed at a step:
Member: isochorismate synthase (EC 5.4.4.2). Genes: menF (AArcSl_0282, A0A343TFR5)
  chorismate = isochorismate [RHEA:18985]
